Receptor: Zm00001eb364280
Organism: Zea mays

Ligands in cell-cell communication lists:
- A0A1D6QQD6: listed by PlantPhoneDB; from orthologs
- A0A3L6DRV0: listed by PlantPhoneDB; from orthologs
- A0A3L6F6U6: listed by PlantPhoneDB; from orthologs
- A0A3L6FFU8: listed by PlantPhoneDB; from orthologs
- CKX8: listed by PlantPhoneDB; from orthologs
- K7VI02: listed by PlantPhoneDB; from orthologs
- LOC542585: listed by PlantPhoneDB; from orthologs
- Zm00001eb369410: listed by PlantPhoneDB; from orthologs